Bradi5g18850 targets
Brachypodium distachyon, PlantRegMap

Method: promoter motif matches that lie in conserved elements or pass the FunTFBS conservation filter

Targets with a functional binding site (FunTFBS) (10):
Bradi1g30180, Bradi1g43787, Bradi1g62950, Bradi2g39740, Bradi2g44920, Bradi2g49371, Bradi3g31712, Bradi3g58310, Bradi4g07790, Bradi5g24090

Targets with a motif in a conserved element (47):
Bradi2g08660, Bradi2g37810, Bradi1g24160, Bradi3g17981, Bradi2g56021, Bradi4g27736, Bradi4g28222, Bradi2g59400, Bradi4g34040, Bradi1g08587, Bradi2g42938, Bradi4g11080, Bradi2g18431, Bradi2g18020, Bradi2g24030, Bradi2g13820, Bradi5g19358, Bradi1g66420, Bradi2g15610, Bradi2g11560, Bradi2g28161, Bradi1g06887, Bradi3g56129, Bradi3g31865, Bradi4g27735,
Bradi4g05560, Bradi1g58415, Bradi3g26980, Bradi2g48220, Bradi3g33590, Bradi1g01110, Bradi2g41520, Bradi2g61215, Bradi1g02380, Bradi2g49160, Bradi1g66296, Bradi3g19070, Bradi3g29940, Bradi3g41080, Bradi4g06665, Bradi5g08805, Bradi1g66410, Bradi3g26385, Bradi1g56160, Bradi2g55630, Bradi3g54377, Bradi2g52520
